Redox Metabolism in Streptomyces coelicolor A3 2
Subsystem of EMBL GEMs Streptomyces coelicolor A3 2, a genome-scale metabolic model of Streptomyces coelicolor A3 2. It holds 6 reactions and 8 genes.
The model file names no subsystems; reactions are grouped by the subsystem or pathway that their identifiers have in BiGG, VMH, KEGG or MetaCyc, so a group may be only a fragment of its pathway.

1. BMNMSHS
   Mycothiol (reduced) + Bimane => 2 H+ + Bimane conjugated mycothiol (mtb)  (cytosol)

2. Cys-1D-myo-inositol 2-deoxy-D-glucopyranoside synthase
   ATP + L-Cysteine + 1D-myo-inositol 2-deoxy-D-glucopyranoside => AMP + 2 H+ + Diphosphate + Cys-1D-myo-inositol 2-deoxy-D-glucopyranoside  (cytosol)
   Genes: NP_625938.1

3. Peroxidase (multiple substrates), EC 1.11.1.7
   Hydrogen peroxide + Methanol => Formaldehyde + 2 H2O  (cytosol)
   Genes: NP_624873.1

4. Aldehyde dehydrogenase  formaldehyde  NAD, EC 1.2.1.46
   Formaldehyde + H2O + NAD+ => Formate + 2 H+ + NADH  (cytosol)
   Genes: NP_624954.1 or NP_625045.1 or NP_627626.1 or NP_629066.1 or NP_629097.1

5. FORMCOAL
   ATP + CoA + Formate => AMP + Formyl-CoA + Diphosphate  (cytosol)

6. Formyl coa hydrolase, EC 3.1.2.10
   Formyl-CoA + H2O => CoA + Formate + H+  (cytosol)
   Genes: NP_625445.1

Genes: NP_624954.1, NP_625045.1, NP_627626.1, NP_629066.1, NP_629097.1, NP_625938.1, NP_625445.1, NP_624873.1